Lipid metabolism > fatty acid synthesis > fatty acid desaturation and elongation > delta 3-trans-hexadecenoic acid phosphatidylglycerol desaturase
Arabidopsis thaliana, MapMan bin assignment (Mercator4 X4, Ensembl Plants 39)

Identifier: 5.1.9.3
Parent bin: Lipid metabolism > fatty acid synthesis > fatty acid desaturation and elongation

Genes assigned to this bin (2):
- AT2G22890 (Kua-ubiquitin conjugating enzyme hybrid localization domain-containing protein)
- AT1G62190 (Kua-ubiquitin conjugating enzyme hybrid localization domain-containing protein)
